Protein biosynthesis > translation initiation > Pre-Initiation Complex (PIC) module > eIF1 PIC assembly factor activity
Quercus lobata, MapMan bin assignment (PLAZA 5.0)

Identifier: 17.4.1.1
Parent bin: Protein biosynthesis > translation initiation > Pre-Initiation Complex (PIC) module
Child terms with annotated genes: Protein biosynthesis > translation initiation > Pre-Initiation Complex (PIC) module > eIF1 PIC assembly factor activity > assembly factor (eIF1) (5); Protein biosynthesis > translation initiation > Pre-Initiation Complex (PIC) module > eIF1 PIC assembly factor activity > assembly factor (eIF1A) (3)

Protein biosynthesis > translation initiation > Pre-Initiation Complex (PIC) module > eIF1 PIC assembly factor activity > assembly factor (eIF1) (5):
- LOC115956092 (protein translation factor SUI1 homolog 1)
- LOC115957683 (protein translation factor SUI1 homolog 1-like)
- LOC115958525 (Translation initiation factor SUI1 family protein)
- QL05p074956
- QL93p0073_0487

Protein biosynthesis > translation initiation > Pre-Initiation Complex (PIC) module > eIF1 PIC assembly factor activity > assembly factor (eIF1A) (3):
- LOC115954299 (eukaryotic translation initiation factor 1A-like)
- QL08p029774
- LOC115987579 (eukaryotic translation initiation factor 1A)
